One subsystem of Gut microbiome atlas model msp_1172, a genome-scale metabolic model of unclassified Christensenellaceae-Catabacteriaceae (metagenomic species pangenome msp_1172): 4 reactions.
The model file names no subsystems; reactions are grouped by the subsystem or pathway that their identifiers have in BiGG, VMH, KEGG or MetaCyc, so a group may be only a fragment of its pathway.

1. 3alpha,7alpha-Dihydroxy-5beta-cholestane:NAD+ oxidoreductase, EC 1.1.1.50, 1.1.1.53
   NADH + H+ + 7alpha-Hydroxy-5beta-cholestan-3-one -> NAD + 5beta-Cholestane-3alpha,7alpha-diol  (cytosol)

2. 3alpha,7alpha-Dihydroxy-5beta-cholestane:NADP+ oxidoreductase, EC 1.1.1.50, 1.1.1.53
   NADPH + H+ + 7alpha-Hydroxy-5beta-cholestan-3-one -> NADP + 5beta-Cholestane-3alpha,7alpha-diol  (cytosol)

3. 3alpha,7alpha,12alpha-Trihydroxy-5beta-cholestane:NAD+, EC 1.1.1.50, 1.1.1.53
   NADH + H+ + 7alpha,12alpha-Dihydroxy-5beta-cholestan-3-one -> NAD + 3alpha,7alpha,12alpha-Trihydroxycoprostane  (cytosol)

4. 3alpha,7alpha,12alpha-Trihydroxy-5beta-cholestane:NADP+, EC 1.1.1.50, 1.1.1.53
   NADPH + H+ + 7alpha,12alpha-Dihydroxy-5beta-cholestan-3-one -> NADP + 3alpha,7alpha,12alpha-Trihydroxycoprostane  (cytosol)

Subsystem: Primary bile acid biosynthesis